# Sesquiterpenoid and triterpenoid biosynthesis - Streptomyces genisteinicus
KEGG pathway sgj00909
Organism: Streptomyces genisteinicus (Prokaryotes > Bacteria > Actinomycetota > Streptomyces)
Genes are placed on KEGG's reference pathway by orthology. The organism may not use every step.
Class: Metabolism > Metabolism of terpenoids and polyketides

Reactions:
Squalene <=> Diploptene (R07322, EC 5.4.99.17). Catalysed by squalene-hopene/tetraprenyl-beta-curcumene cyclase: shc (IAG43_28430).
Squalene => Diplopterol. Squalene + H2O <=> Diplopterol (R07323, EC 4.2.1.129). Catalysed by squalene-hopene/tetraprenyl-beta-curcumene cyclase: shc.
trans,trans-Farnesyl diphosphate => Pentalenene. trans,trans-Farnesyl diphosphate <=> Pentalenene + Diphosphate (R02305, EC 4.2.3.7). Catalysed by pentalenene synthase: IAG43_11500, IAG43_27155.
Pentalenene => Pentalen-13-al. Pentalenene + 4 Reduced ferredoxin + 4 H+ + 2 Oxygen <=> Pentalen-13-al + 4 Oxidized ferredoxin + 3 H2O (R09814, EC 1.14.15.32). Catalysed by pentalenene oxygenase: IAG43_27160.
trans,trans-Farnesyl diphosphate => (1E,4S,5E,7R)-Germacra-1(10),5-dien-11-ol. trans,trans-Farnesyl diphosphate + H2O <=> (1E,4S,5E,7R)-Germacra-1(10),5-dien-11-ol + Diphosphate (R07647, EC 4.2.3.22). Catalysed by germacradienol/geosmin synthase: IAG43_02220.
(1E,4S,5E,7R)-Germacra-1(10),5-dien-11-ol => Geosmin. (1E,4S,5E,7R)-Germacra-1(10),5-dien-11-ol + H2O <=> Geosmin + Acetone (R09487, EC 4.1.99.16). Catalysed by germacradienol/geosmin synthase: IAG43_02220.
trans,trans-Farnesyl diphosphate => (-)-Germacrene D. trans,trans-Farnesyl diphosphate <=> (-)-Germacrene D + Diphosphate (R07648, EC 4.2.3.75). Catalysed by germacradienol/geosmin synthase: IAG43_02220.
